# External stimuli response > light > red/far red light > phytochrome-mediated agravitropism

Organism: Solanum tuberosum
Source: MapMan bin assignment (Mercator4 v7, UniTato)

External stimuli response > light > red/far red light > phytochrome-mediated agravitropism > regulatory protein *(GIL1) (1):
Soltu.DM.02G023110

Identifier: 26.1.1.3
Parent bin: External stimuli response > light > red/far red light
Child terms with annotated genes: External stimuli response > light > red/far red light > phytochrome-mediated agravitropism > regulatory protein *(GIL1) (1)
